Organism: Phyllostachys edulis
Source: MapMan bin assignment (PLAZA 5.0)

Genes assigned to this bin (6):
PH02Gene14996, PH02Gene31480, PH02Gene11084, PH02Gene26630, PH02Gene41074, PH02Gene43439

MapMan bin: Amino acid metabolism > biosynthesis > serine family > non-photorespiratory serine > phosphoserine phosphatase
Identifier: 4.1.4.1.3
Parent bin: Amino acid metabolism > biosynthesis > serine family > non-photorespiratory serine
